Protein sumoylation in Otus sunia

Class: Protein modification. Proteins placed by automatic annotation (unreviewed entries).

Other members. Genes: ENSOSUG00000001821.1 (A0A8C8A9K0), ENSOSUG00000001643.1 (A0A8C8ABJ6), ENSOSUG00000002977.1 (A0A8C8AGG7), ENSOSUG00000007816.1 (A0A8C8AV66), ENSOSUG00000008095.1 (A0A8C8AWW9), ENSOSUG00000010458.1 (A0A8C8B2C6), ENSOSUG00000014023.1 (A0A8C8BFT9)
